A KEGG organism pathway
Organism: Rhodoferax koreensis (Prokaryotes > Bacteria > Betaproteobacteria > Rhodoferax)
Derived from the reference map by orthology, which does not show that the pathway is active here.

Reactions:
* 3-Oxo-OPC8-CoA => OPC6-CoA. OPC6-CoA + Acetyl-CoA <=> CoA + 3-Oxo-OPC8-CoA (R07891, EC 2.3.1.16). Catalysed by acetyl-CoA acyltransferase: RD110_04455, RD110_26450.
* 3-Oxo-OPC6-CoA => OPC4-CoA. OPC4-CoA + Acetyl-CoA <=> CoA + 3-Oxo-OPC6-CoA (R07895, EC 2.3.1.16). Catalysed by acetyl-CoA acyltransferase: RD110_04455, RD110_26450.
* 3-Oxo-OPC4-CoA => (+)-7-Isojasmonic acid CoA. (+)-7-Isojasmonic acid CoA + Acetyl-CoA <=> CoA + 3-Oxo-OPC4-CoA (R07899, EC 2.3.1.16). Catalysed by acetyl-CoA acyltransferase: RD110_04455, RD110_26450.
* Phosphatidylcholine => (9Z,12Z,15Z)-Octadecatrienoic acid. Phosphatidylcholine + H2O <=> 1-Acyl-sn-glycero-3-phosphocholine + (9Z,12Z,15Z)-Octadecatrienoic acid (R07859, EC 3.1.1.4). Catalysed by phospholipase A1/A2: RD110_24720.
* Phosphatidylcholine => (9Z,12Z,15Z)-Octadecatrienoic acid. Phosphatidylcholine + H2O <=> 2-Acyl-sn-glycero-3-phosphocholine + (9Z,12Z,15Z)-Octadecatrienoic acid (R07860, EC 3.1.1.32). Catalysed by phospholipase A1/A2: RD110_24720.

Compounds on the reference map, across all species:
Phosphatidylcholine; (9S,13S,15Z)-12-Oxophyto-10,15-dienoate; (9Z,15Z)-(13S)-12,13-Epoxyoctadeca-9,11,15-trienoic acid; (9S,13S,15Z)-12-Oxo-10,11-dihydrophyto-15-enoate; 13(S)-HPOT; (9Z,12Z,15Z)-Octadecatrienoic acid; (-)-Jasmonic acid; 3-Hexenol; Methyl jasmonate; Stearidonic acid; Traumatic acid; Traumatin; 3-Hexenal; 12-Oxo-9(Z)-dodecenoic acid; 13(S)-HOT; (+)-7-Isojasmonic acid; (+)-7-Isomethyljasmonate; Etherolenic acid; Colnelenic acid; 9(S)-HPOT; 9-Oxononanoic acid; 3,6-Nonadienal; 9,10-EOT; 10-OPDA; 9(S)-HOT; OPC8-CoA; trans-2-Enoyl-OPC8-CoA; 3-Oxo-OPC8-CoA; OPC6-CoA; trans-2-Enoyl-OPC6-CoA; 3-Oxo-OPC6-CoA; OPC4-CoA; trans-2-Enoyl-OPC4-CoA; 3-Oxo-OPC4-CoA; (+)-7-Isojasmonic acid CoA; 2(R)-HPOT; 2(R)-HOT; Heptadecatrienal; Norlinolenic acid; Volicitin; 17-Hydroxylinolenic acid; (3Z)-Hex-3-en-1-yl acetate; 9-Hydroxy-12-oxo-10(E),15(Z)-octadecadienoic acid; 9-Hydroxy-12-oxo-15(Z)-octadecenoic acid

This pathway is alpha-Linolenic acid metabolism - Rhodoferax koreensis.
KEGG pathway rhy00592
Class: Metabolism > Lipid metabolism
